Organism: Nitrosococcus wardiae. Proteins placed by automatic annotation (unreviewed entries).

Sub-pathway: glycolate from 2-phosphoglycolate
Step 1 of 1: phosphoglycolate phosphatase (EC 3.1.3.18). Genes: E3U44_00870 (A0A4P7BTL4)
  2-phosphoglycolate + H2O = glycolate + phosphate [RHEA:14369]

Pathway: glycolate biosynthesis (organic acid metabolism) in Nitrosococcus wardiae.
